# Pantothenate and CoA biosynthesis - Granulicatella elegans
KEGG pathway geg00770
Organism: Granulicatella elegans (Prokaryotes > Bacteria > Bacilli > Granulicatella)
Derived from the reference map by orthology, which does not show that the pathway is active here.
Class: Metabolism > Metabolism of cofactors and vitamins

Coenzyme A biosynthesis, pantothenate => CoA (module M00120, complete in this genome):
1) Pantothenate => D-4'-Phosphopantothenate. ATP + Pantothenate <=> ADP + D-4'-Phosphopantothenate (R03018, EC 2.7.1.33). Catalysed by type I pantothenate kinase: coaA (LK443_03600).
2) D-4'-Phosphopantothenate => (R)-4'-Phosphopantothenoyl-L-cysteine. CTP + D-4'-Phosphopantothenate + L-Cysteine <=> CMP + Diphosphate + (R)-4'-Phosphopantothenoyl-L-cysteine (R04231, EC 6.3.2.5). Catalysed by phosphopantothenoylcysteine decarboxylase / phosphopantothenate---cysteine ligase: coaBC (LK443_06670).
3) (R)-4'-Phosphopantothenoyl-L-cysteine => Pantetheine 4'-phosphate. (R)-4'-Phosphopantothenoyl-L-cysteine <=> Pantetheine 4'-phosphate + CO2 (R03269, EC 4.1.1.36). Catalysed by phosphopantothenoylcysteine decarboxylase / phosphopantothenate---cysteine ligase: coaBC.
4) Pantetheine 4'-phosphate <=> Dephospho-CoA. ATP + Pantetheine 4'-phosphate <=> Diphosphate + Dephospho-CoA (R03035, EC 2.7.7.3). Catalysed by pantetheine-phosphate adenylyltransferase: coaD (LK443_05435).
5) Dephospho-CoA => CoA. ATP + Dephospho-CoA <=> ADP + CoA (R00130, EC 2.7.1.24). Catalysed by dephospho-CoA kinase: coaE (LK443_06480).

Further reactions:
  2-Dehydropantoate <=> (R)-Pantoate. (R)-Pantoate + NADP+ <=> 2-Dehydropantoate + NADPH + H+ (R02472, EC 1.1.1.169). Catalysed by 2-dehydropantoate 2-reductase: LK443_01490, LK443_04380.
  L-Valine <=> 3-Methyl-2-oxobutanoic acid. L-Valine + 2-Oxoglutarate <=> 3-Methyl-2-oxobutanoic acid + L-Glutamate (R01214, EC 2.6.1.42). Catalysed by branched-chain amino acid aminotransferase: LK443_01045.
  CoA + Apo-[acyl-carrier protein] => Acyl-carrier protein + Adenosine 3',5'-bisphosphate. CoA + Apo-[acyl-carrier protein] <=> Adenosine 3',5'-bisphosphate + Acyl-carrier protein (R01625, EC 2.7.8.7). Catalysed by holo-[acyl-carrier protein] synthase: acpS (LK443_05610).
  Pantetheine => Pantetheine 4'-phosphate. ATP + Pantetheine <=> ADP + Pantetheine 4'-phosphate (R02971, EC 2.7.1.33). Catalysed by type I pantothenate kinase: coaA.
  N-((R)-Pantothenoyl)-L-cysteine => (R)-4'-Phosphopantothenoyl-L-cysteine. ATP + N-((R)-Pantothenoyl)-L-cysteine <=> ADP + (R)-4'-Phosphopantothenoyl-L-cysteine (R04391, EC 2.7.1.33). Catalysed by type I pantothenate kinase: coaA.

Modules complete in this genome:
  Coenzyme A biosynthesis, pantothenate => CoA (M00120)
